EMBL GEMs Thermobifida fusca YX: Transport, Outer Membrane
Organism: Thermobifida fusca YX
10 reactions and 3 genes.
The model file names no subsystems; reactions are grouped by the subsystem or pathway that their identifiers have in BiGG, VMH, KEGG or MetaCyc, so a group may be only a fragment of its pathway.

1. 4-hydroxybenzaldehyde transport via diffusion (extracellular to periplasm) (4HBALDtex)
   4-Hydroxybenzaldehyde [extracellular space] ⇌ 4-Hydroxybenzaldehyde [periplasm]
   Genes: WP_011291189.1 or WP_041428141.1

2. Arsenate transporter (extracellular to periplasm) (ASO4tex)
   Arsenate [extracellular space] ⇌ Arsenate [periplasm]
   Genes: WP_011291189.1 or WP_041428141.1

3. Fatty acid (dodecanoate) transport via facilitated irreversible diffusion (extracellular to periplasm) (DDCAtexi)
   Dodecanoate (n-C12:0) [extracellular space] → Dodecanoate (n-C12:0) [periplasm]

4. Guanine transport via diffusion (extracellular to periplasm) (GUAtex)
   Guanine [extracellular space] ⇌ Guanine [periplasm]
   Genes: WP_011291189.1 or WP_041428141.1

5. 4-hydroxyphenylacetate transport via diffusion (extracellular to periplasm) (HPAtex)
   4-Hydroxyphenylacetate [extracellular space] ⇌ 4-Hydroxyphenylacetate [periplasm]
   Genes: TFU_RS08475

6. Isobutyrate transport via diffusion (extracellular to periplasm) (IBTtex)
   Isobutyrate [extracellular space] ⇌ Isobutyrate [periplasm]
   Genes: WP_011291189.1 or WP_041428141.1

7. Oxalate:Formate antiporter (extracellular to periplasm) (OXFOtex)
   Oxalate [extracellular space] ⇌ Oxalate [periplasm]
   Genes: WP_011291189.1 or WP_041428141.1

8. Protoheme transport irreversible out via diffusion (periplasm to extracellular) (PHEMEtiex)
   Protoheme [periplasm] → Protoheme [extracellular space]

9. Salmochelin S4 Fe III transport via ton system extracellular (SALCHS4FEtonex)
   H+ [periplasm] + Salmochelin-S4-Fe-III [extracellular space] → H+ [cytosol] + Salmochelin-S4-Fe-III [periplasm]

10. Toluene  outer membrane porin transport (TOLtex)
   Toluene [extracellular space] ⇌ Toluene [periplasm]
   Genes: WP_011291189.1 or WP_041428141.1

Genes: WP_011291189.1, WP_041428141.1, TFU_RS08475